Vancomycin resistance - Asticcacaulis excentricus
KEGG pathway aex01502
Organism: Asticcacaulis excentricus (Prokaryotes > Bacteria > Alphaproteobacteria > Asticcacaulis)
The steps and any description are KEGG's general ones. This genome's genes are matched to them by orthology.
Class: Human Diseases > Drug resistance: antimicrobial

Vancomycin (VCM) is a glycopeptide antibiotic agent that inhibits the synthesis of peptidolgycan in the production of bacterial cell walls. It is active in most Gram-positive bacteria and acts by binding to the D-Ala-D-Ala C-terminus of pentapeptide, thus blocking the addition of subunits to the peptidoglycan backbone. The resistance to VCM was first described among enterococci in the late 1980s in Europe. Subsequently, vancomycin-resistant enteococci (VRE) have been observed in many countries. The genes encoding resistance are carried on plasmids that can tranfer themselves from cell to cell and on tranponsons that can jump from plamids to the chromosome. Up to now, at least six resistance operon types are characterized, namely VanA, VanB, VanC, VanD, VanE and VanG. The VanA and VanB operons are detected on plasmids or in the chromosome, whereas the rest are found in the chromosome. In addition, Streptomyces, which is non-pathogenic, non-glycopeptide-producing actinomycete, also shows high-level resistance to VCM. In Streptomyces, novel genes (vanK and vanJ) are characterized with no counterparts found in the resistance clusters of pathogenic bacteria. The expression of vancomycin resistance pathway is induced by the VanS-VanR two component system, and D-Ala-D-Lac or D-Ala-D-Ser dipsipeptides are formed in place of D-Ala-D-Ala dipeptide. Thus, VCM cannot bind to pentadepsipeptide[D-Lac] or pentadepsipeptide[D-Ser]. The D-Ala-D-Lac variation shows high levels of resistance to VCM, especially in VanA type, wheras the D-Ala-D-Ser variation shows low levels of resistance. The modified pepidoglycan can interact with cross-linking enzymes (PBPs), thus cell wall is successfully formed.

## Genes
* Astex_1862: D-alanine--D-alanine ligase [K01921; EC 6.3.2.4]
* Astex_1273: alanine racemase [K01775; EC 5.1.1.1]
* Astex_1842: UDP-N-acetylmuramoylalanyl-D-glutamyl-2,6-diaminopimelate/D-alanyl-D-alanyl ligase [K01929; EC 6.3.2.10]
* Astex_1841: phospho-N-acetylmuramoyl-pentapeptide-transferase [K01000; EC 2.7.8.13]
* Astex_1785: UDP-N-acetylglucosamine--N-acetylmuramyl-(pentapeptide) pyrophosphoryl-undecaprenol N-acetylglucosamine transferase [K02563; EC 2.4.1.227]
